Naphthalene degradation - Cenarchaeum symbiosum
KEGG pathway csy00626
Organism: Cenarchaeum symbiosum (Prokaryotes > Archaea > Nitrososphaerota > Cenarchaeum)
Projected from a reference pathway through KEGG orthologs, so not all of it need apply to this organism.
Class: Metabolism > Xenobiotics biodegradation and metabolism

Reactions:
- 1-Hydroxymethylnaphthalene => 1-Naphthaldehyde. 1-Hydroxymethylnaphthalene + NAD+ <=> 1-Naphthaldehyde + NADH + H+ (R06917, EC 1.1.1.1). Catalysed by alcohol dehydrogenase, propanol-preferring: CENSYa_1407, CENSYa_0510.
- (2-Naphthyl)methanol => 2-Naphthaldehyde. (2-Naphthyl)methanol + NAD+ <=> 2-Naphthaldehyde + NADH + H+ (R06927, EC 1.1.1.1). Catalysed by alcohol dehydrogenase, propanol-preferring: CENSYa_1407, CENSYa_0510.
